Guanine degradation in Alteromonas profundi

Class: Purine metabolism. Proteins placed by automatic annotation (unreviewed entries).

Sub-pathway: xanthine from guanine
Step 1 of 1: guanine deaminase (EC 3.5.4.3). Genes: guaD (GTH32_01700, A0A7X5RJU0)
  guanine + H2O + H(+) = xanthine + NH4(+) [RHEA:14665]
